A KEGG organism pathway
Organism: Chlorobaculum tepidum (Prokaryotes > Bacteria > Chlorobiota > Chlorobaculum)
Genes are placed on KEGG's reference pathway by orthology. The organism may not use every step.

## Reaction sequence 1
1) L-Glutamate => L-Glutamyl 5-phosphate. ATP + L-Glutamate <=> ADP + L-Glutamyl 5-phosphate (R00239, EC 2.7.2.11). Catalysed by glutamate 5-kinase: proB (CT1457).
2) L-Glutamyl 5-phosphate => L-Glutamate 5-semialdehyde. L-Glutamate 5-semialdehyde + Orthophosphate + NADP+ <=> L-Glutamyl 5-phosphate + NADPH + H+ (R03313, EC 1.2.1.41). Catalysed by glutamate-5-semialdehyde dehydrogenase: proA (CT1473).
3) L-Glutamate 5-semialdehyde <=> (S)-1-Pyrroline-5-carboxylate. L-Glutamate 5-semialdehyde <=> (S)-1-Pyrroline-5-carboxylate + H2O (R03314). Non-enzymatic.
4) (S)-1-Pyrroline-5-carboxylate <=> L-Proline. L-Proline + NADP+ <=> (S)-1-Pyrroline-5-carboxylate + NADPH + H+ (R01251, EC 1.5.1.2). Catalysed by pyrroline-5-carboxylate reductase: proC (CT0077).

## Further reactions
* L-Arginine => Agmatine. L-Arginine <=> Agmatine + CO2 (R00566, EC 4.1.1.19). Catalysed by arginine decarboxylase: CT0562.
* N4-Acetylaminobutanal => 4-Acetamidobutanoate. N4-Acetylaminobutanal + NAD+ + H2O <=> 4-Acetamidobutanoate + NADH + H+ (R05050, EC 1.2.1.3). Catalysed by aldehyde dehydrogenase (NAD+): aldA (CT1886).
* (S)-1-Pyrroline-5-carboxylate <=> L-Proline. L-Proline + NAD+ <=> (S)-1-Pyrroline-5-carboxylate + NADH + H+ (R01248, EC 1.5.1.2). Catalysed by pyrroline-5-carboxylate reductase: proC.
* Agmatine => N-Carbamoylputrescine. Agmatine + H2O <=> N-Carbamoylputrescine + Ammonia (R01416, EC 3.5.3.12). Catalysed by agmatine deiminase: CT1508.
* N-Carbamoylputrescine => Putrescine. N-Carbamoylputrescine + H2O <=> Putrescine + CO2 + Ammonia (R01152, EC 3.5.1.53). Catalysed by N-carbamoylputrescine amidase: CT1510.
* 4-Aminobutyraldehyde => 4-Aminobutanoate. 4-Aminobutyraldehyde + NADP+ + H2O <=> 4-Aminobutanoate + NADPH + H+ (R01986, EC 1.2.1.3). Catalysed by aldehyde dehydrogenase (NAD+): aldA.
* 4-Aminobutyraldehyde => 4-Aminobutanoate. 4-Aminobutyraldehyde + NAD+ + H2O <=> 4-Aminobutanoate + NADH + H+ (R02549, EC 1.2.1.3). Catalysed by aldehyde dehydrogenase (NAD+): aldA.
* Creatinine => N-Methylhydantoin. Creatinine + H2O <=> N-Methylhydantoin + Ammonia (R02922, EC 3.5.4.21). Catalysed by cytosine/creatinine deaminase: cdd (CT0588).
* L-1-Pyrroline-3-hydroxy-5-carboxylate => Hydroxyproline. Hydroxyproline + NAD+ <=> L-1-Pyrroline-3-hydroxy-5-carboxylate + NADH + H+ (R03291, EC 1.5.1.2). Catalysed by pyrroline-5-carboxylate reductase: proC.
* L-1-Pyrroline-3-hydroxy-5-carboxylate => Hydroxyproline. Hydroxyproline + NADP+ <=> L-1-Pyrroline-3-hydroxy-5-carboxylate + NADPH + H+ (R03293, EC 1.5.1.2). Catalysed by pyrroline-5-carboxylate reductase: proC.
* L-erythro-4-Hydroxyglutamate => (4R)-4-Hydroxy-2-oxoglutarate. L-erythro-4-Hydroxyglutamate + 2-Oxoglutarate <=> (4R)-4-Hydroxy-2-oxoglutarate + L-Glutamate (R05052, EC 2.6.1.1). Catalysed by aspartate aminotransferase: CT0966.

## Compounds on the reference map, across all species
Peptide; S-Adenosyl-L-methionine; Pyruvate; L-Glutamate; Glyoxylate; L-Arginine; L-Ornithine; Urea; Putrescine; L-Proline; Agmatine; Sarcosine; p-Coumaroyl-CoA; Creatine; Spermidine; 4-Aminobutanoate; Feruloyl-CoA; 5-Aminopentanoate; N-Carbamoylputrescine; L-Aspartate 4-semialdehyde; Nitric oxide; 4-Aminobutyraldehyde; Guanidinoacetate; Spermine; D-Proline; Creatinine; Homocarnosine; 1,3-Diaminopropane; 4-Guanidinobutanoate; N-Carbamoylsarcosine; 5-Amino-2-oxopentanoic acid; S-Adenosylmethioninamine; Hydroxyproline; L-Glutamate 5-semialdehyde; N-Acetyl-L-glutamate 5-semialdehyde; Nopaline; Phosphocreatine; N-Methylhydantoin; 4-Guanidinobutanal; N-Acetylputrescine; 4-Acetamidobutanoate; 4-Guanidinobutanamide; Phosphoguanidinoacetate; L-Glutamyl 5-phosphate; N2-Succinyl-L-arginine; Norspermidine; N2-Succinyl-L-ornithine; 1-Pyrroline-2-carboxylate; 5-Guanidino-2-oxopentanoate; (S)-1-Pyrroline-5-carboxylate; Octopine; L-1-Pyrroline-3-hydroxy-5-carboxylate; trans-3-Hydroxy-L-proline; N-Succinyl-L-glutamate; N-Succinyl-L-glutamate 5-semialdehyde; N(omega)-Hydroxyarginine; N4-Acetylaminobutanal; L-4-Hydroxyglutamate semialdehyde; L-Arginine phosphate; (4R)-4-Hydroxy-2-oxoglutarate; L-erythro-4-Hydroxyglutamate; Feruloylputrescine; gamma-L-Glutamylputrescine; gamma-Glutamyl-gamma-aminobutyraldehyde; 4-(L-gamma-Glutamylamino)butanoate; Carboxyspermidine; Carboxynorspermidine; p-Coumaroylputrescine; cis-3-Hydroxy-L-proline; N1-(3-Aminopropyl)agmatine; N1-[(S)-3-amino-3-carboxypropyl]agmatine

This pathway is Arginine and proline metabolism - Chlorobaculum tepidum.
KEGG pathway cte00330
Class: Metabolism > Amino acid metabolism

## Modules complete in this genome
* Proline biosynthesis, glutamate => proline (M00015)

## Related pathways
* Citrate cycle (TCA cycle); Arginine biosynthesis; Alanine, aspartate and glutamate metabolism; Glycine, serine and threonine metabolism; Cysteine and methionine metabolism; Lysine degradation; beta-Alanine metabolism; D-Amino acid metabolism; Glutathione metabolism; Glyoxylate and dicarboxylate metabolism; Butanoate metabolism; Pantothenate and CoA biosynthesis
